Organism: Photorhabdus khanii NC19. Proteins placed by automatic annotation (unreviewed entries).

Member: acyl phosphate:glycerol-3-phosphate acyltransferase (EC 2.3.1.275). Genes: plsY (PTE_00150, W3VB22)
  an acyl phosphate + sn-glycerol 3-phosphate = a 1-acyl-sn-glycero-3-phosphate + phosphate [RHEA:34075]
Member: phosphate acyltransferase (EC 2.3.1.274). Genes: plsX (PTE_03634, W3V3A3)
  a fatty acyl-[ACP] + phosphate = an acyl phosphate + holo-[ACP] [RHEA:42292]

Pathway: phospholipid metabolism (lipid metabolism) in Photorhabdus khanii NC19.
